Galactose metabolism in Flavivirga eckloniae

Class: Carbohydrate metabolism. Proteins placed by automatic annotation (unreviewed entries).

Member: UDP-glucose--hexose-1-phosphate uridylyltransferase (EC 2.7.7.12). Genes: C1H87_02030 (A0A2K9PKG7)
  alpha-D-galactose 1-phosphate + UDP-alpha-D-glucose = alpha-D-glucose 1-phosphate + UDP-alpha-D-galactose [RHEA:13989]
Member: UDP-glucose 4-epimerase (EC 5.1.3.2). Genes: galE (C1H87_08870, A0A2K9PP31)
  UDP-alpha-D-glucose = UDP-alpha-D-galactose [RHEA:22168]
